Organism: Anaerococcus lactolyticus ATCC 51172. Proteins placed by automatic annotation (unreviewed entries).

Sub-pathway: CTP from cytidine
Step 1 of 3: uridine/cytidine kinase (EC 2.7.1.48). Genes: udk (HMPREF0072_1994, C2BI24)
  cytidine + ATP = CMP + ADP + H(+) [RHEA:24674]
  uridine + ATP = UMP + ADP + H(+) [RHEA:16825]

Pathway: CTP biosynthesis via salvage pathway (pyrimidine metabolism) in Anaerococcus lactolyticus ATCC 51172.
